Ergothioneine biosynthesis in Actinomadura chibensis

Class: Amino-acid biosynthesis. Proteins placed by automatic annotation (unreviewed entries).

Member: glutamate--cysteine ligase (EC 6.3.2.2). Genes: egtA (FXF69_17120, A0A5D0NR56)
  L-cysteine + L-glutamate + ATP = gamma-L-glutamyl-L-cysteine + ADP + phosphate + H(+) [RHEA:13285]
Member: L-histidine N(alpha)-methyltransferase (EC 2.1.1.44). Genes: egtD (FXF69_17135, A0A5D0NQF0)
  L-histidine + 3 S-adenosyl-L-methionine = hercynine + 3 S-adenosyl-L-homocysteine + 3 H(+) [RHEA:38471]
Member: gamma-glutamyl hercynylcysteine S-oxide synthase (EC 1.14.99.50). Genes: egtB (FXF69_17125, A0A5D0NRW6)
  gamma-L-glutamyl-L-cysteine + hercynine + O2 = gamma-L-glutamyl-hercynylcysteine S-oxide + H2O [RHEA:42672]
Member: gamma-glutamyl hercynylcysteine S-oxide hydrolase (EC 3.5.1.118). Genes: egtC (FXF69_17130, A0A5D0NRF3)
  gamma-L-glutamyl-hercynylcysteine S-oxide + H2O = S-(hercyn-2-yl)-L-cysteine S-oxide + L-glutamate [RHEA:42684]
